Protein translocation > chloroplast > inner envelope TIC translocation system > co-chaperone (Tic40)
Secale cereale, MapMan bin assignment (PLAZA 5.0)

Identifier: 23.1.3.3
Parent bin: Protein translocation > chloroplast > inner envelope TIC translocation system

Genes assigned to this bin (2):
- GWHGASIY008964
- GWHGASIY009510
